# RNA biosynthesis > transcriptional regulation > bZIP  transcription factor superfamily

Organism: Trifolium pratense
Source: MapMan bin assignment (PLAZA 5.0)

RNA biosynthesis > transcriptional regulation > bZIP  transcription factor superfamily > transcription factor (bZIP) (55):
- TPR.G2650
- TPR.G6179
- TPR.G12949
- TPR.G18831
- TPR.G6809
- TPR.G19527
- TPR.G33923
- TPR.G14939
- TPR.G4464
- TPR.G6430
- TPR.G30196
- TPR.G11327
- TPR.G6027
- TPR.G19547
- TPR.G10365
- TPR.G28779
- TPR.G9335
- TPR.G22687
- TPR.G12972
- TPR.G2711
- TPR.G34377
- TPR.G15933
- TPR.G3247
- TPR.G18312
- TPR.G12569
- TPR.G28802
- TPR.G39211
- TPR.G25523
- TPR.G18578
- TPR.G28162
- TPR.G30423
- TPR.G5132
- TPR.G4811
- TPR.G24191
- TPR.G3728
- TPR.G16137
- TPR.G25014
- TPR.G32194
- TPR.G1350
- TPR.G23806
- TPR.G28598
- TPR.G38586
- TPR.G10558
- TPR.G23695
- TPR.G10624
- TPR.G6985
- TPR.G5071
- TPR.G36643
- TPR.G29643
- TPR.G20292
- TPR.G24358
- TPR.G30511
- TPR.G4035
- TPR.G17057
- TPR.G12118

RNA biosynthesis > transcriptional regulation > bZIP  transcription factor superfamily > transcription factor (DOG) (5):
TPR.G16032 TPR.G27338 TPR.G28497 TPR.G37298 TPR.G8415

RNA biosynthesis > transcriptional regulation > bZIP  transcription factor superfamily > transcription factor (HY5) (2):
TPR.G9303, TPR.G8486

RNA biosynthesis > transcriptional regulation > bZIP  transcription factor superfamily > TGA transcription factor activity (14):
TPR.G10272, TPR.G21058, TPR.G2247, TPR.G23149, TPR.G24890, TPR.G26320, TPR.G30633, TPR.G32936, TPR.G34625, TPR.G35765, TPR.G38360, TPR.G40215, TPR.G7167, TPR.G8539

Identifier: 15.5.4
Parent bin: RNA biosynthesis > transcriptional regulation
Child terms with annotated genes: RNA biosynthesis > transcriptional regulation > bZIP  transcription factor superfamily > transcription factor (bZIP) (55); RNA biosynthesis > transcriptional regulation > bZIP  transcription factor superfamily > transcription factor (DOG) (5); RNA biosynthesis > transcriptional regulation > bZIP  transcription factor superfamily > transcription factor (HY5) (2); RNA biosynthesis > transcriptional regulation > bZIP  transcription factor superfamily > TGA transcription factor activity (14)
